Pathway: Vitamin B6 metabolism - Thioalkalivibrio sp. K90mix
KEGG pathway tkm00750
Organism: Thioalkalivibrio sp. K90mix (Prokaryotes > Bacteria > other Gammaproteobacteria > Thioalkalivibrio)
The steps and any description are KEGG's general ones. This genome's genes are matched to them by orthology.
Class: Metabolism > Metabolism of cofactors and vitamins

## Pyridoxal phosphate biosynthesis, erythrose-4P => pyridoxal-P (module M00124, partly present)
1) D-Erythrose 4-phosphate <=> 4-Phospho-D-erythronate. Reaction R01825. No gene is listed for this step.
2) 4-Phospho-D-erythronate <=> 2-Oxo-3-hydroxy-4-phosphobutanoate. Reaction R04210. No gene is listed for this step.
3) 2-Oxo-3-hydroxy-4-phosphobutanoate <=> O-Phospho-4-hydroxy-L-threonine. O-Phospho-4-hydroxy-L-threonine + 2-Oxoglutarate <=> 2-Oxo-3-hydroxy-4-phosphobutanoate + L-Glutamate (R05085, EC 2.6.1.52). Catalysed by phosphoserine aminotransferase: TK90_1205.
4) O-Phospho-4-hydroxy-L-threonine => 2-Amino-3-oxo-4-phosphonooxybutyrate. O-Phospho-4-hydroxy-L-threonine + NAD+ <=> 2-Amino-3-oxo-4-phosphonooxybutyrate + NADH + H+ (R05681, EC 1.1.1.262). Catalysed by 4-hydroxythreonine-4-phosphate dehydrogenase: TK90_1979.
5) 2-Amino-3-oxo-4-phosphonooxybutyrate => 3-Amino-2-oxopropyl phosphate. 2-Amino-3-oxo-4-phosphonooxybutyrate <=> 3-Amino-2-oxopropyl phosphate + CO2 (R07406, EC 1.1.1.262). Catalysed by 4-hydroxythreonine-4-phosphate dehydrogenase: TK90_1979.
6) 3-Amino-2-oxopropyl phosphate => Pyridoxine phosphate. 3-Amino-2-oxopropyl phosphate + 1-Deoxy-D-xylulose 5-phosphate <=> Pyridoxine phosphate + Orthophosphate + 2 H2O (R05838, EC 2.6.99.2). Catalysed by pyridoxine 5-phosphate synthase: TK90_1944.
7) Pyridoxine phosphate => Pyridoxal phosphate. Pyridoxine phosphate + Oxygen <=> Hydrogen peroxide + Pyridoxal phosphate (R00278, EC 1.4.3.5). Catalysed by pyridoxamine 5'-phosphate oxidase: TK90_1519.

## Further reactions
* O-Phospho-4-hydroxy-L-threonine => 4-Hydroxy-L-threonine. O-Phospho-4-hydroxy-L-threonine + H2O <=> 4-Hydroxy-L-threonine + Orthophosphate (R05086, EC 4.2.3.1). Catalysed by threonine synthase: TK90_1280.
* Pyridoxine <=> Pyridoxal. Pyridoxine + Oxygen <=> Pyridoxal + Hydrogen peroxide (R01711, EC 1.4.3.5). Catalysed by pyridoxamine 5'-phosphate oxidase: TK90_1519.
* Pyridoxamine phosphate => Pyridoxal phosphate. Pyridoxamine phosphate + H2O + Oxygen <=> Pyridoxal phosphate + Ammonia + Hydrogen peroxide (R00277, EC 1.4.3.5). Catalysed by pyridoxamine 5'-phosphate oxidase: TK90_1519.
* Pyridoxamine <=> Pyridoxal. Pyridoxamine + H2O + Oxygen <=> Pyridoxal + Ammonia + Hydrogen peroxide (R01710, EC 1.4.3.5). Catalysed by pyridoxamine 5'-phosphate oxidase: TK90_1519.
